CTP biosynthesis via de novo pathway in Halorientalis regularis

Class: Pyrimidine metabolism. Proteins placed by automatic annotation (unreviewed entries).

Sub-pathway: UDP from UMP (UMPK route)
Step 1 of 1: UMP kinase (EC 2.7.4.22). Genes: pyrH (SAMN05216218_106196, A0A1G7L7W2)
  UMP + ATP = UDP + ADP [RHEA:24400]

Sub-pathway: CTP from UDP
Step 2 of 2: CTP synthase (glutamine hydrolyzing) (EC 6.3.4.2). Genes: pyrG (SAMN05216218_103227, A0A1G7HZW3)
  UTP + L-glutamine + ATP + H2O = CTP + L-glutamate + ADP + phosphate + 2 H(+) [RHEA:26426]
  UTP + NH4(+) + ATP = CTP + ADP + phosphate + 2 H(+) [RHEA:16597]
  L-glutamine + H2O = L-glutamate + NH4(+) [RHEA:15889]
